Pentose phosphate pathway in Eurytemora affinis

Class: Carbohydrate degradation. Proteins placed by automatic annotation (unreviewed entries).

Sub-pathway: D-ribulose 5-phosphate from D-glucose 6-phosphate (oxidative stage)
Step 1 of 3: glucose-6-phosphate dehydrogenase (NADP(+)) (EC 1.1.1.49); glucose-6-phosphate dehydrogenase [NAD(P)(+)] (EC 1.1.1.363). Genes: D0UTI1
  D-glucose 6-phosphate + NADP(+) = 6-phospho-D-glucono-1,5-lactone + NADPH + H(+) [RHEA:15841]

Not placed at a step:
Other members. Genes: D0UPI2
